L-serine biosynthesis in Neisseria iguanae

Class: Amino-acid biosynthesis. Proteins placed by automatic annotation (unreviewed entries).

Sub-pathway: L-serine from 3-phospho-D-glycerate
Step 2 of 3: phosphoserine transaminase (EC 2.6.1.52). Genes: serC (C7N83_00915, A0A2P7U335)
  O-phospho-L-serine + 2-oxoglutarate = 3-phosphooxypyruvate + L-glutamate [RHEA:14329]
  4-(phosphooxy)-L-threonine + 2-oxoglutarate = (R)-3-hydroxy-2-oxo-4-phosphooxybutanoate + L-glutamate [RHEA:16573]
Step 3 of 3: phosphoserine phosphatase (EC 3.1.3.3). Genes: serB (C7N83_02500, A0A2P7U2C0)
  O-phospho-D-serine + H2O = D-serine + phosphate [RHEA:24873]
  O-phospho-L-serine + H2O = L-serine + phosphate [RHEA:21208]
